Fatty acid and lipid metabolism

Organism: Corchorus capsularis
Source: Plant Reactome R-CCP-3906998; GO: lipid metabolic process (GO:0006629)

Inferred computationally, by protein orthology, from the curated rice pathway; names of forms and residue numbers follow that pathway's proteins.

Parent pathway: Metabolism and regulation
Contains the pathways:
- Choline biosynthesis I (followed by: Choline biosynthesis III)
- Choline biosynthesis III
- Acyl-CoA synthetase pathway
- Cholesterol biosynthesis I
- Cholesterol biosynthesis II (via 24,25-dihydrolanosterol)
- Cholesterol biosynthesis III (via desmosterol)
- Glycolipid desaturation
- Lipid-A-precursor biosynthesis
- Cardiolipin biosynthesis
- Phospholipid biosynthesis I
- Sphingolipid metabolism

Members (sub-pathways included) (68): CCACVL1_01574, CCACVL1_01621, CCACVL1_01659, CCACVL1_01673, CCACVL1_01681, CCACVL1_01705, CCACVL1_02231, CCACVL1_02232, CCACVL1_04186, CCACVL1_05172, CCACVL1_05340, CCACVL1_06393, CCACVL1_06621, CCACVL1_07119, CCACVL1_08116, CCACVL1_09123, CCACVL1_10140, CCACVL1_10463, CCACVL1_10861, CCACVL1_11330, CCACVL1_12316, CCACVL1_12572, CCACVL1_13927, CCACVL1_13928, CCACVL1_13929, CCACVL1_13930, CCACVL1_13931, CCACVL1_13932, CCACVL1_14757, CCACVL1_14942, CCACVL1_15035, CCACVL1_15311, CCACVL1_15439, CCACVL1_15577, CCACVL1_15651, CCACVL1_15935, CCACVL1_16163, CCACVL1_16773, CCACVL1_16958, CCACVL1_17140, CCACVL1_17178, CCACVL1_18196, CCACVL1_18644, CCACVL1_19495, CCACVL1_20719, CCACVL1_20976, CCACVL1_21347, CCACVL1_21662, CCACVL1_21756, CCACVL1_22526, CCACVL1_23025, CCACVL1_23092, CCACVL1_23279, CCACVL1_23294, CCACVL1_23500, CCACVL1_23532, CCACVL1_23641, CCACVL1_23642, CCACVL1_23710, CCACVL1_23820, CCACVL1_24782, CCACVL1_24883, CCACVL1_25638, CCACVL1_27035, CCACVL1_27550, CCACVL1_27885, CCACVL1_30020, CCACVL1_30643